Two-component system - Ralstonia syzygii subsp. celebesensis
KEGG pathway rsg02020
Organism: Ralstonia syzygii subsp. celebesensis (Prokaryotes > Bacteria > Betaproteobacteria > Ralstonia)
Derived from the reference map by orthology, which does not show that the pathway is active here.
Only part of this genome's gene assignments is listed here.
Class: Environmental Information Processing > Signal transduction

Interactions and regulation (reference wiring, genes placed by orthology)
Key: -> activation, -| inhibition, => induced expression, =| repressed expression, --- binding, -+- dissociation, ..> indirect effect, -/- lost interaction, ... state change.
Orthophosphate is linked to phoR (relation type not given)
phoR -> phoB (phosphorylation)
phoB => JK151_02345 [ALP]/JK151_02350 [ALP]
Potassium cation is linked to JK151_06250 [envZ]/JK151_13555 [envZ] (relation type not given)
JK151_06250 [envZ]/JK151_13555 [envZ] -> ompR (phosphorylation)
D-Glucose is linked to JK151_22210 [rcsC] (relation type not given)
Copper is linked to JK151_13940 [cusS] (relation type not given)
JK151_13940 [cusS] -> JK151_13935 [cusR]/JK151_21835 [cusR] (phosphorylation)
kdpE => kdpB
Nitrogen is linked to JK151_02250 [ntrY] (relation type not given)
ntrC => glnA
Succinate/(S)-Malate/L-Aspartate is linked to JK151_03720 [dctB]/JK151_22580 [dctB] (relation type not given)
JK151_15010 [pilS] -> JK151_22500 [rpoN] (phosphorylation)
the complex of cheA + JK151_06700 [aer]/JK151_05365 [mcp] -> JK151_16955 [cheB] (phosphorylation)
JK151_16955 [cheB] -| JK151_06700 [aer]/JK151_05365 [mcp] (demethylation)
JK151_16965 [cheR] -> JK151_06700 [aer]/JK151_05365 [mcp] (methylation)
JK151_22355 [wspR] is linked to 3',5'-Cyclic diGMP (relation type not given)
CAI-1 is linked to JK151_15620 [cqsS] (relation type not given)
3-Hydroxy-palmitic acid methyl ester is linked to JK151_14655 [phcS] (relation type not given)
JK151_14655 [phcS] -> JK151_14660 [phcR] (phosphorylation)
JK151_14660 [phcR] -| JK151_14715 [phcA] (indirect effect)
JK151_14715 [phcA] => JK151_01450 [endoglucanase]; JK151_21705 [pectinesterase]; JK151_17960 [CBH2]; JK151_01505 [rhlI]
JK151_14715 [phcA] =| JK151_15600 [fecR]; JK151_15010 [pilS]

Genes
ccoN (JK151_10405): cytochrome-c oxidase, cbb3-type subunit I [K00404; EC 7.1.1.9]
ccoO (JK151_10410): cytochrome c oxidase cbb3-type subunit II [K00405]
ccoP (JK151_10420): cytochrome c oxidase cbb3-type subunit III [K00406]
petA (JK151_15690): ubiquinol-cytochrome c reductase iron-sulfur subunit [K00411; EC 7.1.1.8]
JK151_13640: cytochrome ubiquinol oxidase subunit I [K00425; EC 7.1.1.7]
JK151_13645: cytochrome d ubiquinol oxidase subunit II [K00426; EC 7.1.1.7]
JK151_16965: chemotaxis protein CheR [K00575; EC 2.1.1.80]
JK151_03995: acetyl-CoA C-acetyltransferase [K00626; EC 2.3.1.9]
JK151_05755: acetyl-CoA C-acetyltransferase [K00626; EC 2.3.1.9]
JK151_06175: acetyl-CoA C-acetyltransferase [K00626; EC 2.3.1.9]
JK151_06200: acetyl-CoA C-acyltransferase family protein [K00626; EC 2.3.1.9]
JK151_19060: acetyl-CoA C-acyltransferase [K00626; EC 2.3.1.9]
JK151_11340: [protein-PII] uridylyltransferase [K00990; EC 2.7.7.59]
JK151_21705: putative acyl-CoA thioester hydrolase [K01051; EC 3.1.1.11]
JK151_02345: alkaline phosphatase [K01077; EC 3.1.3.1]
JK151_02350: alkaline phosphatase [K01077; EC 3.1.3.1]
JK151_01450: glycoside hydrolase family 5 protein [K01179; EC 3.2.1.4]
JK151_13320: glutaminase [K01425; EC 3.5.1.2]
kdpB (JK151_02810): potassium-transporting ATPase subunit KdpB [K01547; EC 7.2.2.6]
JK151_21255: CoA ester lyase [K01644; EC 4.1.3.34]
wecB (JK151_12345): UDP-N-acetylglucosamine 2-epimerase (non-hydrolyzing) [K01791; EC 5.1.3.14]
wecB (JK151_13870): UDP-N-acetylglucosamine 2-epimerase (non-hydrolyzing) [K01791; EC 5.1.3.14]
glnA (JK151_18370): type I glutamate--ammonia ligase [K01915; EC 6.3.1.2]
pstS (JK151_02455): phosphate transport system substrate-binding protein [K02040]
pstS (JK151_20405): phosphate transport system substrate-binding protein [K02040]
JK151_03520: COX15/CtaA family protein [K02259; EC 1.17.99.9]
cpaB (JK151_01045): pilus assembly protein CpaB [K02279]
cpaB (JK151_17820): pilus assembly protein CpaB [K02279]
JK151_01025: CpaF family protein [K02283; EC 7.4.2.8]
dnaA (JK151_01850): chromosomal replication initiator protein [K02313]
flgM (JK151_14470): negative regulator of flagellin synthesis FlgM [K02398]
flhC (JK151_17000): flagellar transcriptional activator FlhC [K02402]
flhD (JK151_17005): flagellar transcriptional activator FlhD [K02403]
wecC (JK151_12340): UDP-N-acetyl-D-mannosamine dehydrogenase [K02472; EC 1.1.1.336]
motA (JK151_16995): chemotaxis protein MotA [K02556]
JK151_01055: Flp family type IVb pilin [K02651]
JK151_01060: Flp family type IVb pilin [K02651]
JK151_17835: Flp family type IVb pilin [K02651]
JK151_15010: PAS domain-containing protein [K02668; EC 2.7.13.3]
JK151_22500: RNA polymerase factor sigma-54 [K03092]
JK151_05365: HAMP domain-containing protein [K03406]
cheA (JK151_16980): chemotaxis protein CheA [K03407; EC 2.7.13.3]
JK151_16955: chemotaxis response regulator protein-glutamate methylesterase [K03412; EC 3.1.1.61, 3.5.1.44]
JK151_06700: PAS domain-containing protein [K03776]
JK151_18495: DegQ family serine endoprotease [K04771; EC 3.4.21.107]
JK151_19310: DegQ family serine endoprotease [K04771; EC 3.4.21.107]
uraH (JK151_12990): hydroxyisourate hydrolase [K07127; EC 3.5.2.17]
msrP (JK151_15960): methionine sulfoxide reductase catalytic subunit [K07147; EC 1.8.-.-]
JK151_15600: FecR family protein [K07165]
phoR (JK151_20375): phosphate regulon sensor histidine kinase PhoR [K07636; EC 2.7.13.3]
JK151_06250: HAMP domain-containing protein [K07638; EC 2.7.13.3]
JK151_13555: two-component sensor histidine kinase [K07638; EC 2.7.13.3]
JK151_13395: HAMP domain-containing protein [K07642; EC 2.7.13.3]
JK151_13940: heavy metal sensor histidine kinase [K07644; EC 2.7.13.3]
JK151_02695: sensor histidine kinase N-terminal domain-containing protein [K07649; EC 2.7.13.3]
JK151_02865: sensor histidine kinase N-terminal domain-containing protein [K07649; EC 2.7.13.3]
JK151_13175: sensor histidine kinase N-terminal domain-containing protein [K07649; EC 2.7.13.3]
phoB (JK151_20380): phosphate regulon transcriptional regulator PhoB [K07657]
ompR (JK151_06255): two-component system response regulator OmpR [K07659]
JK151_13935: heavy metal response regulator transcription factor [K07665]
JK151_21835: response regulator transcription factor [K07665]
kdpE (JK151_05300): two-component system, OmpR family, KDP operon response regulator KdpE [K07667]
JK151_22210: response regulator [K07677; EC 2.7.13.3]
ntrC (JK151_10330): two-component system, NtrC family, nitrogen regulation response regulator GlnG [K07712]
JK151_13570: MdtB/MuxB family multidrug efflux RND transporter permease subunit [K07788]
gltK (JK151_00445): glutamate/aspartate transport system permease protein [K10002]
JK151_00440: amino acid ABC transporter ATP-binding protein [K10004; EC 7.4.2.1]
JK151_03720: sensor histidine kinase [K10125; EC 2.7.13.3]
JK151_22580: sensor histidine kinase [K10125; EC 2.7.13.3]
JK151_21530: Crp/Fnr family transcriptional regulator [K10914]
JK151_15620: HAMP domain-containing histidine kinase [K10916; EC 2.7.13.3, 3.1.3.-]
JK151_22355: diguanylate cyclase [K11444; EC 2.7.7.65]
JK151_08730: TRAP transporter substrate-binding protein [K11688]
JK151_04515: TolC family outer membrane protein [K12340]
JK151_12085: TolC family protein [K12340]
JK151_23135: TolC family protein [K12340]
JK151_01505: GNAT family N-acetyltransferase [K13061; EC 2.3.1.184]
JK151_02250: PAS domain-containing sensor histidine kinase [K13598; EC 2.7.13.3]
JK151_02060: HAMP domain-containing histidine kinase [K15011; EC 2.7.13.3]
JK151_12350: polysaccharide biosynthesis tyrosine autokinase [K16692; EC 2.7.10.3]
JK151_12330: EPS I polysaccharide export inner membrane protein EpsF [K16713]
msrQ (JK151_15955): methionine sulfoxide reductase heme-binding subunit [K17247]
JK151_14655: GHKL domain-containing protein [K19621; EC 2.7.13.3]
JK151_14660: two-component system, response regulator PhcR [K19622]
JK151_14715: LysR family transcriptional regulator, virulence genes transcriptional regulator [K19624]
JK151_17960: glycoside hydrolase family 6 protein [K19668; EC 3.2.1.91]
JK151_12355: low molecular weight phosphotyrosine protein phosphatase [K25307; EC 3.1.3.48]
